Lipid IV(A) biosynthesis in Roseicella aquatilis

Class: Glycolipid biosynthesis. Proteins placed by automatic annotation (unreviewed entries).

Sub-pathway: lipid IV(A) from (3R)-3-hydroxytetradecanoyl-[acyl-carrier-protein] and UDP-N-acetyl-alpha-D-glucosamine
Step 2 of 6: UDP-3-O-acyl-N-acetylglucosamine deacetylase (EC 3.5.1.108). Genes: lpxC (EXY23_10045, A0A4R4DT58)
  a UDP-3-O-[(3R)-3-hydroxyacyl]-N-acetyl-alpha-D-glucosamine + H2O = a UDP-3-O-[(3R)-3-hydroxyacyl]-alpha-D-glucosamine + acetate [RHEA:67816]
Step 6 of 6: tetraacyldisaccharide 4'-kinase (EC 2.7.1.130). Genes: lpxK (EXY23_03410, A0A4R4DYH0)
  a lipid A disaccharide + ATP = a lipid IVA + ADP + H(+) [RHEA:67840]
